D-tagatose 6-phosphate degradation in Cohnella endophytica

Class: Carbohydrate metabolism. Proteins placed by automatic annotation (unreviewed entries).

Sub-pathway: D-glyceraldehyde 3-phosphate and glycerone phosphate from D-tagatose 6-phosphate
Step 1 of 2: tagatose-6-phosphate kinase (EC 2.7.1.144). Genes: D7Z26_18980 (A0A494XQW6)
  D-tagatofuranose 6-phosphate + ATP = D-tagatofuranose 1,6-bisphosphate + ADP + H(+) [RHEA:12420]
